Organism: Cyprinus carpio carpio. Proteins placed by automatic annotation (unreviewed entries).

Sub-pathway: creatine from L-arginine and glycine
Step 1 of 2: glycine amidinotransferase (EC 2.1.4.1). Genes: ENSCCRG00000027820.2 (A0A8C1CTF1)
  L-arginine + glycine = guanidinoacetate + L-ornithine [RHEA:13201]
Step 2 of 2: guanidinoacetate N-methyltransferase (EC 2.1.1.2). Genes: ENSCCRG00000021527.2 (A0A8C1BXW9), ENSCCRG00000018426.2 (A0A9R1SRN0)
  guanidinoacetate + S-adenosyl-L-methionine = creatine + S-adenosyl-L-homocysteine + H(+) [RHEA:10656]

Pathway: creatine biosynthesis (amine and polyamine biosynthesis) in Cyprinus carpio carpio.
